One subsystem of Path2Models BMID000000140827, a genome-scale metabolic model of Sulfurovum sp. (strain NBC37-1): 12 reactions and 7 genes.
The model assigns no subsystems; reactions are grouped by the KEGG pathway of their KEGG reaction, so a group may be only a fragment of its pathway. Arrows are two-way because the pipeline did not curate directions.

1. L-Phenylalanine:2-oxoglutarate aminotransferase, EC 2.6.1.1, 2.6.1.24, 2.6.1.42, 2.6.1.5, 2.6.1.57, 2.6.1.58, 2.6.1.60, 2.6.1.7, 2.6.1.9
   2-oxoglutarate + L-phenylalanine <=> keto-phenylpyruvate + L-glutamate  (intracellular)
   Genes: SUN_2056 or SUN_1362 or MetaCyc_GH25_892_MONOMER or MetaCyc_GH25_233_MONOMER or MetaCyc_GH25_1381_MONOMER

2. L-phenylalanine:NAD+ oxidoreductase (deaminating), EC 1.4.1.20, 1.4.1.9
   H2O + NAD(+) + L-phenylalanine <=> H(+) + NADH(2-) + NH4(+) + keto-phenylpyruvate  (intracellular)
   Genes: SUN_1362 or SUN_2056

3. acetaldehyde:NAD+ oxidoreductase (CoA-acetylating), EC 1.2.1.10
   H(+) + NADH(2-) + acetyl-CoA(4-) <=> CoA + acetaldehyde + NAD(+)  (intracellular)
   Genes: MetaCyc_GH25_317_MONOMER

4. 4-hydroxy-2-oxopentanoate pyruvate-lyase (acetaldehyde-forming), EC 4.1.3.39
   pyruvate + acetaldehyde <=> 4-hydroxy-2-oxopentanoate  (intracellular)
   Genes: SUN_2142

5. (S)-3-hydroxyacyl-CoA:NAD+ oxidoreductase, EC 1.1.1.157, 1.1.1.35
   H(+) + NADH(2-) + 3-oxoadipyl-CoA(5-) <=> 3-hydroxyadipyl-CoA + NAD(+)  (intracellular)

6. L-Phenylalanine:oxygen oxidoreductase (deaminating), EC 1.4.3.2
   H2O + dioxygen + L-phenylalanine <=> NH4(+) + keto-phenylpyruvate + hydrogen peroxide  (intracellular)
   Genes: SUN_1362 or SUN_2056

7. L-phenylalanine:pyruvate aminotransferase, EC 2.6.1.58
   pyruvate + L-phenylalanine <=> keto-phenylpyruvate + L-alanine zwitterion  (intracellular)
   Genes: SUN_1362 or SUN_2056

8. 2-oxepin-2(3H)-ylideneacetyl-CoA hydrolyase, EC 3.7.1.16
   H2O + oxepin-CoA <=> 3-oxo-5,6-dehydrosuberyl-CoA semialdehyde  (intracellular)

9. 3-oxo-5,6-dehydrosuberyl-CoA semialdehyde:NADP+ oxidoreductase, EC 1.17.1.7
   H2O + 3-oxo-5,6-dehydrosuberyl-CoA semialdehyde + NADP(+) <=> 2 H(+) + 3-oxo-5,6-dehydrosuberyl-CoA + NADPH  (intracellular)

10. 2-(1,2-epoxy-1,2-dihydrophenyl)acetyl-CoA isomerase, EC 5.3.3.18
   oxepin-CoA <=> 2-(1,2-epoxy-1,2-dihydrophenyl)acetyl-CoA  (intracellular)

11. phenylacetyl-CoA:oxygen oxidoreductase (1,2-epoxidizing), EC 1.14.13.149
   H2O + 2-(1,2-epoxy-1,2-dihydrophenyl)acetyl-CoA + NADP(+) <=> H(+) + dioxygen + phenylacetyl-CoA(4-) + NADPH  (intracellular)

12. Phenylacetate:CoA ligase, EC 6.2.1.-, 6.2.1.30
   diphosphate(3-) + AMP + phenylacetyl-CoA(4-) <=> CoA + ATP + phenylacetate  (intracellular)

Subsystem: Phenylalanine metabolism